IMP biosynthesis via salvage pathway in Aquiluna borgnonia

Class: Purine metabolism. Proteins placed by automatic annotation (unreviewed entries).

Sub-pathway: IMP from hypoxanthine
Step 1 of 1: hypoxanthine phosphoribosyltransferase (EC 2.4.2.8). Genes: hpt (HRU87_06500, A0A7D4Q754)
  IMP + diphosphate = hypoxanthine + 5-phospho-alpha-D-ribose 1-diphosphate [RHEA:17973]
  GMP + diphosphate = guanine + 5-phospho-alpha-D-ribose 1-diphosphate [RHEA:25424]
